Organism: Helianthus annuus
Source: MapMan bin assignment (PLAZA 5.0)

Subgroup 1 (16):
HanXRQChr01g0023891, HanXRQChr01g0024741, HanXRQChr02g0049931, HanXRQChr03g0089361, HanXRQChr03g0089371, HanXRQChr05g0147621, HanXRQChr06g0164121, HanXRQChr07g0193981, HanXRQChr08g0230261, HanXRQChr09g0268231, HanXRQChr10g0287681, HanXRQChr11g0330181, HanXRQChr11g0343621, HanXRQChr11g0349361, HanXRQChr13g0419981, HanXRQChr16g0507301

Hydrolysis activating (5):
HanXRQChr10g0303561, HanXRQChr14g0451101, HanXRQChr11g0325531, HanXRQChr10g0303571, HanXRQChr16g0514341

Recycling (6):
HanXRQChr05g0157741, HanXRQChr09g0258901, HanXRQChr12g0382881, HanXRQChr13g0402151, HanXRQChr15g0469811, HanXRQChr15g0486631

Subgroup 4 (3):
HanXRQChr01g0006971, HanXRQChr07g0194781, HanXRQChr14g0454791

Kinase (1):
HanXRQChr03g0091131

Kinase co-activator (1):
HanXRQChr05g0145131

Kinase regulator (1):
HanXRQChr07g0189311

MapMan bin: Protein biosynthesis > translation initiation > Pre-Initiation Complex (PIC) module > eIF2 Met-tRNA binding factor activity
Identifier: 17.4.1.2
Parent bin: Protein biosynthesis > translation initiation > Pre-Initiation Complex (PIC) module
Child terms with annotated genes: Protein biosynthesis > translation initiation > Pre-Initiation Complex (PIC) module > eIF2 Met-tRNA binding factor activity > eIF2 Met-tRNA binding factor complex (16); Protein biosynthesis > translation initiation > Pre-Initiation Complex (PIC) module > eIF2 Met-tRNA binding factor activity > eIF2-GTP hydrolysis activating factor (eIF5) (5); Protein biosynthesis > translation initiation > Pre-Initiation Complex (PIC) module > eIF2 Met-tRNA binding factor activity > eIF2-GDP recycling complex (eIF2B) (6); Protein biosynthesis > translation initiation > Pre-Initiation Complex (PIC) module > eIF2 Met-tRNA binding factor activity > eIF2-regulatory factor (eIF5C) (3); Protein biosynthesis > translation initiation > Pre-Initiation Complex (PIC) module > eIF2 Met-tRNA binding factor activity > eIF2-alpha kinase (GCN2) (1); Protein biosynthesis > translation initiation > Pre-Initiation Complex (PIC) module > eIF2 Met-tRNA binding factor activity > eIF2-alpha kinase co-activator (ILITHYIA/GCN1) (1); Protein biosynthesis > translation initiation > Pre-Initiation Complex (PIC) module > eIF2 Met-tRNA binding factor activity > eIF2-alpha kinase regulator (GCN20) (1)
